Transport, Inner Membrane in Pseudoruegeria marinistellae SF 16
Subsystem of EMBL GEMs Pseudoruegeria marinistellae SF 16, a genome-scale metabolic model of Pseudoruegeria marinistellae SF 16. It holds 135 reactions and 110 genes.
The model file names no subsystems; reactions are grouped by the subsystem or pathway that their identifiers have in BiGG, VMH, KEGG or MetaCyc, so a group may be only a fragment of its pathway.

1. 2-Acyl-sn-glycero-3-phosphoethanolamine (n-C12:0) transporter via facilitated diffusion (periplasm) (2AGPE120tipp)
   2-Acyl-sn-glycero-3-phosphoethanolamine (n-C12:0) [periplasm] → 2-Acyl-sn-glycero-3-phosphoethanolamine (n-C12:0) [cytosol]

2. 2-Acyl-sn-glycero-3-phosphoethanolamine (n-C14:0) transporter via facilitated diffusion (periplasm) (2AGPE140tipp)
   2-Acyl-sn-glycero-3-phosphoethanolamine (n-C14:0) [periplasm] → 2-Acyl-sn-glycero-3-phosphoethanolamine (n-C14:0) [cytosol]

3. 2-Acyl-sn-glycero-3-phosphoethanolamine (n-C14:1) transporter via facilitated diffusion (periplasm) (2AGPE141tipp)
   2-Acyl-sn-glycero-3-phosphoethanolamine (n-C14:1) [periplasm] → 2-Acyl-sn-glycero-3-phosphoethanolamine (n-C14:1) [cytosol]

4. 2-Acyl-sn-glycero-3-phosphoethanolamine (n-C16:0) transporter via facilitated diffusion (periplasm) (2AGPE160tipp)
   2-Acyl-sn-glycero-3-phosphoethanolamine (n-C16:0) [periplasm] → 2-Acyl-sn-glycero-3-phosphoethanolamine (n-C16:0) [cytosol]

5. 2-Acyl-sn-glycero-3-phosphoethanolamine (n-C16:1) transporter via facilitated diffusion (periplasm) (2AGPE161tipp)
   2-Acyl-sn-glycero-3-phosphoethanolamine (n-C16:1) [periplasm] → 2-Acyl-sn-glycero-3-phosphoethanolamine (n-C16:1) [cytosol]

6. 2-Acyl-sn-glycero-3-phosphoethanolamine (n-C18:0) transporter via facilitated diffusion (periplasm) (2AGPE180tipp)
   2-Acyl-sn-glycero-3-phosphoethanolamine (n-C18:0) [periplasm] → 2-Acyl-sn-glycero-3-phosphoethanolamine (n-C18:0) [cytosol]

7. 2-Acyl-sn-glycero-3-phosphoethanolamine (n-C18:1) transporter via facilitated diffusion (periplasm) (2AGPE181tipp)
   2-Acyl-sn-glycero-3-phosphoethanolamine (n-C18:1) [periplasm] → 2-Acyl-sn-glycero-3-phosphoethanolamine (n-C18:1) [cytosol]

8. 2-Acyl-sn-glycero-3-phosphoglycerol (n-C12:0) transporter via facilitated diffusion (periplasm) (2AGPG120tipp)
   2-Acyl-sn-glycero-3-phosphoglycerol (n-C12:0) [periplasm] → 2-Acyl-sn-glycero-3-phosphoglycerol (n-C12:0) [cytosol]

9. 2-Acyl-sn-glycero-3-phosphoglycerol (n-C14:0) transporter via facilitated diffusion (periplasm) (2AGPG140tipp)
   2-Acyl-sn-glycero-3-phosphoglycerol (n-C14:0) [periplasm] → 2-Acyl-sn-glycero-3-phosphoglycerol (n-C14:0) [cytosol]

10. 2-Acyl-sn-glycero-3-phosphoglycerol (n-C14:1) transporter via facilitated diffusion (periplasm) (2AGPG141tipp)
   2-Acyl-sn-glycero-3-phosphoglycerol (n-C14:1) [periplasm] → 2-Acyl-sn-glycero-3-phosphoglycerol (n-C14:1) [cytosol]

11. 2-Acyl-sn-glycero-3-phosphoglycerol (n-C16:0) transporter via facilitated diffusion (periplasm) (2AGPG160tipp)
   2-Acyl-sn-glycero-3-phosphoglycerol (n-C16:0) [periplasm] → 2-Acyl-sn-glycero-3-phosphoglycerol (n-C16:0) [cytosol]

12. 2-Acyl-sn-glycero-3-phosphoglycerol (n-C16:1) transporter via facilitated diffusion (periplasm) (2AGPG161tipp)
   2-Acyl-sn-glycero-3-phosphoglycerol (n-C16:1) [periplasm] → 2-Acyl-sn-glycero-3-phosphoglycerol (n-C16:1) [cytosol]

13. 2-Acyl-sn-glycero-3-phosphoglycerol (n-C18:0) transporter via facilitated diffusion (periplasm) (2AGPG180tipp)
   2-Acyl-sn-glycero-3-phosphoglycerol (n-C18:0) [periplasm] → 2-Acyl-sn-glycero-3-phosphoglycerol (n-C18:0) [cytosol]

14. 2-Acyl-sn-glycero-3-phosphoglycerol (n-C18:1) transporter via facilitated diffusion (periplasm) (2AGPG181tipp)
   2-Acyl-sn-glycero-3-phosphoglycerol (n-C18:1) [periplasm] → 2-Acyl-sn-glycero-3-phosphoglycerol (n-C18:1) [cytosol]

15. 2DHGLCNkt tpp (2DHGLCNkt_tpp)
   H+ [periplasm] + 2-Dehydro-D-gluconate [periplasm] → H+ [cytosol] + 2-Dehydro-D-gluconate [cytosol]

16. DHCINM transport via diffusion   periplasm (34DHCINMtpp)
   3,4-Dihydroxy-trans-cinnamate [periplasm] ⇌ 3,4-Dihydroxy-trans-cinnamate [cytosol]

17. 4-hydroxybenzoaldehyde transport in via proton symport  (periplasm) (4HBALDt2pp)
   H+ [periplasm] + 4-Hydroxybenzaldehyde [periplasm] → H+ [cytosol] + 4-Hydroxybenzaldehyde [cytosol]

18. 4 hydroxyphenylacetate transport in via proton symport periplasm (4HOXPACt2pp)
   H+ [periplasm] + 4-Hydroxyphenylacetate [periplasm] → H+ [cytosol] + 4-Hydroxyphenylacetate [cytosol]
   Genes: WP_068109413.1

19. Acetate reversible transport via proton symport (periplasm) (ACt2rpp)
   Acetate [periplasm] + H+ [periplasm] ⇌ Acetate [cytosol] + H+ [cytosol]
   Genes: WP_068113623.1

20. Na+/Acetate symport (periplasm) (ACt4pp)
   Acetate [periplasm] + Sodium [periplasm] ⇌ Acetate [cytosol] + Sodium [cytosol]
   Genes: WP_068113623.1

21. L-alanine transport via ABC system (periplasm) (ALAabcpp)
   ATP [cytosol] + H2O [cytosol] + L-Alanine [periplasm] → ADP [cytosol] + L-Alanine [cytosol] + H+ [cytosol] + Phosphate [cytosol]
   Genes: WP_068111528.1 and WP_068111531.1 and WP_068111541.1 and WP_068111544.1 and WP_068111546.1

22. D-alanyl-D-alanine (DalaDala) transport via ABC system (periplasm) (ALAALAabcpp)
   ATP [cytosol] + H2O [cytosol] + D-Alanyl-D-alanine [periplasm] → ADP [cytosol] + D-Alanyl-D-alanine [cytosol] + H+ [cytosol] + Phosphate [cytosol]
   Genes: WP_068108742.1 and WP_068108750.1 and WP_068108756.1 and WP_068108763.1 and WP_078059010.1

23. L-alanine transport in via sodium symport (periplasm) (ALAt4pp)
   L-Alanine [periplasm] + Sodium [periplasm] → L-Alanine [cytosol] + Sodium [cytosol]
   Genes: WP_068116675.1

24. L-aspartate transport via ABC system (periplasm) (ASPabcpp), EC 3.6.3.21
   ATP [cytosol] + H2O [cytosol] + L-Aspartate [periplasm] → ADP [cytosol] + L-Aspartate [cytosol] + H+ [cytosol] + Phosphate [cytosol]
   Genes: WP_068118483.1 and WP_068118484.1 and WP_068118485.1 and WP_068118576.1

25. Butanol transport via proton symport (periplasm) (BTOHt2rpp)
   H+ [periplasm] + Butanol [periplasm] ⇌ H+ [cytosol] + Butanol [cytosol]

26. Butanesulfonate transport via ABC system (periplasm) (BUTSO3abcpp)
   ATP [cytosol] + H2O [cytosol] + Butanesulfonate [periplasm] → ADP [cytosol] + Butanesulfonate [cytosol] + H+ [cytosol] + Phosphate [cytosol]
   Genes: (WP_068109129.1 and WP_068114781.1 and WP_068115311.1) or (WP_068109129.1 and WP_068114781.1 and WP_068115495.1) or (WP_068114783.1 and WP_068115829.1 and WP_078059302.1) or (WP_068114783.1 and WP_068119279.1 and WP_078059302.1)

27. Butyrate transport via proton symport, reversible (periplasm) (BUTt2rpp)
   Butyrate (n-C4:0) [periplasm] + H+ [periplasm] ⇌ Butyrate (n-C4:0) [cytosol] + H+ [cytosol]
   Genes: WP_068113623.1

28. Butyrate transport via sodium symport (periplasm) (BUTt4pp)
   Butyrate (n-C4:0) [periplasm] + Sodium [periplasm] → Butyrate (n-C4:0) [cytosol] + Sodium [cytosol]
   Genes: WP_068113623.1

29. Benzaldehyde transport in via proton symport (periplasm) (BZALt2pp)
   H+ [periplasm] + Benzaldehyde [periplasm] → H+ [cytosol] + Benzaldehyde [cytosol]

30. Calcium transport via ABC system (periplasm) (CA2abcpp), EC 3.6.3.8
   ATP [cytosol] + H2O [cytosol] + Calcium [periplasm] → ADP [cytosol] + Calcium [cytosol] + H+ [cytosol] + Phosphate [cytosol]
   Genes: WP_068111729.1

31. L-Cysteinylglycine (Cys-Gly) transport via ABC system (periplasm) (CGLYabcpp)
   ATP [cytosol] + H2O [cytosol] + Cys-Gly [periplasm] → ADP [cytosol] + Cys-Gly [cytosol] + H+ [cytosol] + Phosphate [cytosol]
   Genes: WP_068108742.1 and WP_068108750.1 and WP_068108756.1 and WP_068108763.1 and WP_078059010.1

32. CO2 transporter via diffusion (periplasm) (CO2tpp)
   CO2 [periplasm] ⇌ CO2 [cytosol]
   Genes: none (spontaneous)

33. Conyferyl alcohol transport via diffusion   periplasm (CONFRLtpp)
   Coniferol [periplasm] ⇌ Coniferol [cytosol]

34. Copper transport via ABC system (periplasm) (CUabcpp), EC 3.6.3.4
   ATP [cytosol] + H2O [cytosol] + Cu2+ [periplasm] → ADP [cytosol] + Cu2+ [cytosol] + H+ [cytosol] + Phosphate [cytosol]

35. L-cysteine export via facilitated transport (CYStpp)
   L-Cysteine [cytosol] → L-Cysteine [periplasm]
   Genes: WP_068116119.1 or WP_078059120.1

36. D-alanine transport in via proton symport (periplasm) (DALAt2pp)
   D-Alanine [periplasm] + H+ [periplasm] → D-Alanine [cytosol] + H+ [cytosol]

37. Ethanol reversible transport via diffusion (periplasm) (ETOHtrpp)
   Ethanol [periplasm] ⇌ Ethanol [cytosol]
   Genes: none (spontaneous)

38. Iron (II) transport via ABC system (GTP) (periplasm) (FE2Gabcpp)
   GTP [cytosol] + H2O [cytosol] + Fe2+ [periplasm] → Fe2+ [cytosol] + GDP [cytosol] + H+ [cytosol] + Phosphate [cytosol]
   Genes: WP_068110261.1

39. Iron (III) transport via ABC system (GTP) (periplasm) (FE3Gabcpp)
   GTP [cytosol] + H2O [cytosol] + Fe3+ [periplasm] → Fe3+ [cytosol] + GDP [cytosol] + H+ [cytosol] + Phosphate [cytosol]
   Genes: WP_068110261.1

40. Enterochelin transport2 via ABC system periplasm (FEENTER2tpp)
   ATP [cytosol] + Enterochelin [cytosol] + H2O [cytosol] → ADP [cytosol] + H+ [cytosol] + Phosphate [cytosol] + Enterochelin [periplasm]
   Genes: WP_068116251.1

41. Formamide transport (FOAMtrpp)
   Formamide [cytosol] ⇌ Formamide [periplasm]

42. D-fructuronate transport via proton symport, reversible (periplasm) (FRUURt2rpp)
   D-Fructuronate [periplasm] + H+ [periplasm] ⇌ D-Fructuronate [cytosol] + H+ [cytosol]

43. Sn-glycerol-3-phosphocholine transport via ABC system (periplasm) (G3PCabcpp)
   ATP [cytosol] + H2O [cytosol] + Sn-Glycero-3-phosphocholine [periplasm] → ADP [cytosol] + Sn-Glycero-3-phosphocholine [cytosol] + H+ [cytosol] + Phosphate [cytosol]
   Genes: (WP_068110711.1 and WP_068110717.1 and WP_068110718.1 and WP_068111635.1) or (WP_068110717.1 and WP_068110718.1 and WP_068111635.1 and WP_068112214.1)

44. Sn-glycerol-3-phosphoethanolamine transport via ABC system (periplasm) (G3PEabcpp)
   ATP [cytosol] + H2O [cytosol] + Sn-Glycero-3-phosphoethanolamine [periplasm] → ADP [cytosol] + Sn-Glycero-3-phosphoethanolamine [cytosol] + H+ [cytosol] + Phosphate [cytosol]
   Genes: (WP_068110711.1 and WP_068110717.1 and WP_068110718.1 and WP_068111635.1) or (WP_068110717.1 and WP_068110718.1 and WP_068111635.1 and WP_068112214.1)

45. Sn-glycerol-3-phosphoglycerol transport via ABC system (periplasm) (G3PGabcpp)
   ATP [cytosol] + H2O [cytosol] + Glycerophosphoglycerol [periplasm] → ADP [cytosol] + Glycerophosphoglycerol [cytosol] + H+ [cytosol] + Phosphate [cytosol]
   Genes: (WP_068110711.1 and WP_068110717.1 and WP_068110718.1 and WP_068111635.1) or (WP_068110717.1 and WP_068110718.1 and WP_068111635.1 and WP_068112214.1)

46. Sn-glycerol-3-phosphoethanolamine transport via ABC system (periplasm) (G3PIabcpp)
   ATP [cytosol] + H2O [cytosol] + Sn-Glycero-3-phospho-1-inositol [periplasm] → ADP [cytosol] + Sn-Glycero-3-phospho-1-inositol [cytosol] + H+ [cytosol] + Phosphate [cytosol]
   Genes: (WP_068110711.1 and WP_068110717.1 and WP_068110718.1 and WP_068111635.1) or (WP_068110717.1 and WP_068110718.1 and WP_068111635.1 and WP_068112214.1)

47. Sn-glycerol-3-phosphoserine transport via ABC system (periplasm) (G3PSabcpp)
   ATP [cytosol] + H2O [cytosol] + Glycerophosphoserine [periplasm] → ADP [cytosol] + Glycerophosphoserine [cytosol] + H+ [cytosol] + Phosphate [cytosol]
   Genes: (WP_068110711.1 and WP_068110717.1 and WP_068110718.1 and WP_068111635.1) or (WP_068110717.1 and WP_068110718.1 and WP_068111635.1 and WP_068112214.1)

48. D-galactose transport via ABC system (periplasm) (GALabcpp), EC 3.6.3.17
   ATP [cytosol] + H2O [cytosol] + D-Galactose [periplasm] → ADP [cytosol] + D-Galactose [cytosol] + H+ [cytosol] + Phosphate [cytosol]
   Genes: (WP_068108321.1 and WP_068112373.1 and WP_068113488.1) or (WP_068110474.1 and WP_068112373.1 and WP_068113488.1) or (WP_068114474.1 and WP_068116543.1 and WP_068116545.1) or (WP_068110474.1 and WP_068116543.1 and WP_068116547.1 and WP_068116741.1) or (WP_068116543.1 and WP_068116545.1 and WP_068116547.1 and WP_068116741.1)

49. D-galacturonate transport via proton symport, reversible (periplasm) (GALURt2rpp)
   D-Galacturonate [periplasm] + H+ [periplasm] ⇌ D-Galacturonate [cytosol] + H+ [cytosol]

50. D-glucose transport via ABC system (periplasm) (GLCabcpp), EC 3.6.3.17
   ATP [cytosol] + H2O [cytosol] + D-Glucose [periplasm] → ADP [cytosol] + D-Glucose [cytosol] + H+ [cytosol] + Phosphate [cytosol]
   Genes: (WP_068108321.1 and WP_068112373.1 and WP_068113488.1) or (WP_068110474.1 and WP_068112373.1 and WP_068113488.1) or (WP_068109257.1 and WP_068109260.1 and WP_068110078.1 and WP_068112214.1)

51. D-glucuronate transport via proton symport, reversible (periplasm) (GLCURt2rpp)
   D-Glucuronate [periplasm] + H+ [periplasm] ⇌ D-Glucuronate [cytosol] + H+ [cytosol]

52. L-glutamate transport via ABC system (periplasm) (GLUabcpp), EC 3.6.3.21
   ATP [cytosol] + H2O [cytosol] + L-Glutamate [periplasm] → ADP [cytosol] + L-Glutamate [cytosol] + H+ [cytosol] + Phosphate [cytosol]
   Genes: WP_068118483.1 and WP_068118484.1 and WP_068118485.1 and WP_068118576.1

53. L-glutamate transport via proton symport, reversible (periplasm) (GLUt2rpp)
   L-Glutamate [periplasm] + H+ [periplasm] ⇌ L-Glutamate [cytosol] + H+ [cytosol]

54. Na+/glutamate symport (periplasm) (GLUt4pp)
   L-Glutamate [periplasm] + Sodium [periplasm] → L-Glutamate [cytosol] + Sodium [cytosol]
   Genes: WP_068110174.1

55. Glycine betaine transport via ABC system (periplasm) (GLYBabcpp)
   ATP [cytosol] + H2O [cytosol] + Glycine betaine [periplasm] → ADP [cytosol] + Glycine betaine [cytosol] + H+ [cytosol] + Phosphate [cytosol]
   Genes: WP_068119002.1 and WP_068119005.1 and WP_068119007.1

56. Sn-Glycerol 2-phosphate transport via ABC system (periplasm) (GLYC2Pabcpp)
   ATP [cytosol] + H2O [cytosol] + Glycerol 2-phosphate [periplasm] → ADP [cytosol] + Glycerol 2-phosphate [cytosol] + H+ [cytosol] + Phosphate [cytosol]
   Genes: (WP_068110711.1 and WP_068110717.1 and WP_068110718.1 and WP_068111635.1) or (WP_068110717.1 and WP_068110718.1 and WP_068111635.1 and WP_068112214.1)

57. Sn-Glycerol 3-phosphate transport via ABC system (periplasm) (GLYC3Pabcpp), EC 3.6.3.20
   ATP [cytosol] + H2O [cytosol] + Glycerol 3-phosphate [periplasm] → ADP [cytosol] + Glycerol 3-phosphate [cytosol] + H+ [cytosol] + Phosphate [cytosol]
   Genes: (WP_068110711.1 and WP_068110717.1 and WP_068110718.1 and WP_068111635.1) or (WP_068110717.1 and WP_068110718.1 and WP_068111635.1 and WP_068112214.1)

58. Glycerol transport via channel (periplasm) (GLYCtpp)
   Glycerol [cytosol] ⇌ Glycerol [periplasm]
   Genes: none (spontaneous)

59. Glycine transport in via sodium symport (periplasm) (GLYt4pp)
   Glycine [periplasm] + Sodium [periplasm] → Glycine [cytosol] + Sodium [cytosol]
   Genes: WP_068116675.1

60. Guanine transport via diffusion (periplasm) (GUAtpp)
   Guanine [periplasm] ⇌ Guanine [cytosol]

61. H2O transport via diffusion (periplasm) (H2Otpp)
   H2O [periplasm] ⇌ H2O [cytosol]
   Genes: WP_078059374.1 (can also be spontaneous)

62. Hydrogen transport diffusion (periplasm) (H2tpp)
   H2 [periplasm] ⇌ H2 [cytosol]
   Genes: none (spontaneous)

63. L-histidine transport via ABC system (periplasm) (HISabcpp), EC 3.6.3.21
   ATP [cytosol] + H2O [cytosol] + L-Histidine [periplasm] → ADP [cytosol] + H+ [cytosol] + L-Histidine [cytosol] + Phosphate [cytosol]
   Genes: (WP_068111027.1 and WP_068113665.1) or (WP_068118483.1 and WP_068118484.1 and WP_068118485.1 and WP_068118576.1) or (WP_068111528.1 and WP_068111531.1 and WP_068111541.1 and WP_068111544.1 and WP_068111546.1)

64. Hypoxanthine transport (periplasm) (HYXNtpp)
   Hypoxanthine [periplasm] ⇌ Hypoxanthine [cytosol]

65. L-isoleucine transport via ABC system (periplasm) (ILEabcpp)
   ATP [cytosol] + H2O [cytosol] + L-Isoleucine [periplasm] → ADP [cytosol] + H+ [cytosol] + L-Isoleucine [cytosol] + Phosphate [cytosol]
   Genes: WP_068118483.1 and WP_068118484.1 and WP_068118485.1 and WP_068118576.1

66. KDO(2)-lipid IV A transport via ABC system (periplasm) (K2L4Aabcpp)
   ATP [cytosol] + H2O [cytosol] + KDO(2)-lipid IV(A) [cytosol] → ADP [cytosol] + H+ [cytosol] + Phosphate [cytosol] + KDO(2)-lipid IV(A) [periplasm]
   Genes: WP_068108483.1 or WP_068115531.1

67. L-leucine transport via ABC system (periplasm) (LEUabcpp)
   ATP [cytosol] + H2O [cytosol] + L-Leucine [periplasm] → ADP [cytosol] + H+ [cytosol] + L-Leucine [cytosol] + Phosphate [cytosol]
   Genes: (WP_068109335.1 and WP_068115733.1 and WP_068116008.1 and WP_068116009.1) or (WP_068118483.1 and WP_068118484.1 and WP_068118485.1 and WP_068118576.1) or (WP_068109335.1 and WP_068116006.1 and WP_068116009.1 and WP_068118434.1 and WP_068118572.1) or (WP_068111528.1 and WP_068111531.1 and WP_068111541.1 and WP_068111544.1 and WP_068111546.1)

68. L-Lyxose transport via proton symport (periplasm) (LYXt2pp)
   H+ [periplasm] + L-Lyxose [periplasm] → H+ [cytosol] + L-Lyxose [cytosol]

69. Maltose transport via ABC system (periplasm) (MALTabcpp), EC 3.6.3.19
   ATP [cytosol] + H2O [cytosol] + Maltose [periplasm] → ADP [cytosol] + H+ [cytosol] + Maltose [cytosol] + Phosphate [cytosol]

70. Maltohexaose transport via ABC system (periplasm) (MALTHXabcpp)
   ATP [cytosol] + H2O [cytosol] + Maltohexaose [periplasm] → ADP [cytosol] + H+ [cytosol] + Maltohexaose [cytosol] + Phosphate [cytosol]

71. Methanol reversible transport via diffusion (periplasm) (MEOHtrpp)
   Methanol [periplasm] ⇌ Methanol [cytosol]
   Genes: none (spontaneous)

72. L-methionine transport via ABC system (periplasm) (METabcpp)
   ATP [cytosol] + H2O [cytosol] + L-Methionine [periplasm] → ADP [cytosol] + H+ [cytosol] + L-Methionine [cytosol] + Phosphate [cytosol]
   Genes: WP_068118483.1 and WP_068118484.1 and WP_068118485.1 and WP_068118576.1

73. Methanesulfonate transport via ABC system (periplasm) (MSO3abcpp)
   ATP [cytosol] + H2O [cytosol] + Methanesulfonate [periplasm] → ADP [cytosol] + H+ [cytosol] + Methanesulfonate [cytosol] + Phosphate [cytosol]
   Genes: (WP_068109129.1 and WP_068114781.1 and WP_068115311.1) or (WP_068109129.1 and WP_068114781.1 and WP_068115495.1)

74. Ornithine transport via ABC system (periplasm) (ORNabcpp), EC 3.6.3.21
   ATP [cytosol] + H2O [cytosol] + Ornithine [periplasm] → ADP [cytosol] + H+ [cytosol] + Ornithine [cytosol] + Phosphate [cytosol]
   Genes: WP_068109924.1 and WP_068109927.1 and WP_068109930.1 and WP_068109932.1

75. Phosphatidate transport via ABC system (n-C12:0, periplasm) (PA120abcpp)
   ATP [cytosol] + H2O [cytosol] + 1,2-didodecanoyl-sn-glycerol 3-phosphate [cytosol] → ADP [cytosol] + H+ [cytosol] + Phosphate [cytosol] + 1,2-didodecanoyl-sn-glycerol 3-phosphate [periplasm]
   Genes: WP_068108483.1 or WP_068115531.1

76. Phosphatidate transport via ABC system (n-C14:0, periplasm) (PA140abcpp)
   ATP [cytosol] + H2O [cytosol] + 1,2-ditetradecanoyl-sn-glycerol 3-phosphate [cytosol] → ADP [cytosol] + H+ [cytosol] + Phosphate [cytosol] + 1,2-ditetradecanoyl-sn-glycerol 3-phosphate [periplasm]
   Genes: WP_068108483.1 or WP_068115531.1

77. Phosphatidate transport via ABC system (n-C14:1, periplasm) (PA141abcpp)
   ATP [cytosol] + H2O [cytosol] + 1,2-ditetradec-7-enoyl-sn-glycerol 3-phosphate [cytosol] → ADP [cytosol] + H+ [cytosol] + Phosphate [cytosol] + 1,2-ditetradec-7-enoyl-sn-glycerol 3-phosphate [periplasm]
   Genes: WP_068108483.1 or WP_068115531.1

78. Phosphatidate transport via ABC system (n-C16:0, periplasm) (PA160abcpp)
   ATP [cytosol] + H2O [cytosol] + 1,2-dihexadecanoyl-sn-glycerol 3-phosphate [cytosol] → ADP [cytosol] + H+ [cytosol] + Phosphate [cytosol] + 1,2-dihexadecanoyl-sn-glycerol 3-phosphate [periplasm]
   Genes: WP_068108483.1 or WP_068115531.1

79. Phosphatidate transport via ABC system (n-C16:1, periplasm) (PA161abcpp)
   ATP [cytosol] + H2O [cytosol] + 1,2-dihexadec-9-enoyl-sn-glycerol 3-phosphate [cytosol] → ADP [cytosol] + H+ [cytosol] + Phosphate [cytosol] + 1,2-dihexadec-9-enoyl-sn-glycerol 3-phosphate [periplasm]
   Genes: WP_068108483.1 or WP_068115531.1

80. Phosphatidate transport via ABC system (n-C18:0, periplasm) (PA180abcpp)
   ATP [cytosol] + H2O [cytosol] + 1,2-dioctadecanoyl-sn-glycerol 3-phosphate [cytosol] → ADP [cytosol] + H+ [cytosol] + Phosphate [cytosol] + 1,2-dioctadecanoyl-sn-glycerol 3-phosphate [periplasm]
   Genes: WP_068108483.1 or WP_068115531.1

81. Phosphatidate transport via ABC system (n-C18:1, periplasm) (PA181abcpp)
   ATP [cytosol] + H2O [cytosol] + 1,2-dioctadec-11-enoyl-sn-glycerol 3-phosphate [cytosol] → ADP [cytosol] + H+ [cytosol] + Phosphate [cytosol] + 1,2-dioctadec-11-enoyl-sn-glycerol 3-phosphate [periplasm]
   Genes: WP_068108483.1 or WP_068115531.1

82. Phenylacetic acid transport via sodium symport MSF (PACt3)
   Sodium [periplasm] + Phenylacetic acid [periplasm] ⇌ Sodium [cytosol] + Phenylacetic acid [cytosol]

83. Phosphatidylethanolamine transport via ABC system (n-C12:0, periplasm) (PE120abcpp)
   ATP [cytosol] + H2O [cytosol] + Phosphatidylethanolamine (didodecanoyl, n-C12:0) [cytosol] → ADP [cytosol] + H+ [cytosol] + Phosphate [cytosol] + Phosphatidylethanolamine (didodecanoyl, n-C12:0) [periplasm]
   Genes: WP_068108483.1 or WP_068115531.1 or WP_068116116.1

84. Phosphatidylethanolamine transport via ABC system (n-C14:0, periplasm) (PE140abcpp)
   ATP [cytosol] + H2O [cytosol] + Phosphatidylethanolamine (ditetradecanoyl, n-C14:0) [cytosol] → ADP [cytosol] + H+ [cytosol] + Phosphate [cytosol] + Phosphatidylethanolamine (ditetradecanoyl, n-C14:0) [periplasm]
   Genes: WP_068108483.1 or WP_068115531.1

85. Phosphatidylethanolamine transport via ABC system (n-C14:1, periplasm) (PE141abcpp)
   ATP [cytosol] + H2O [cytosol] + Phosphatidylethanolamine (ditetradec-7-enoyl, n-C14:1) [cytosol] → ADP [cytosol] + H+ [cytosol] + Phosphate [cytosol] + Phosphatidylethanolamine (ditetradec-7-enoyl, n-C14:1) [periplasm]
   Genes: WP_068108483.1 or WP_068115531.1

86. Phosphatidylethanolamine transport via ABC system (n-C16:0, periplasm) (PE160abcpp)
   ATP [cytosol] + H2O [cytosol] + Phosphatidylethanolamine (dihexadecanoyl, n-C16:0) [cytosol] → ADP [cytosol] + H+ [cytosol] + Phosphate [cytosol] + Phosphatidylethanolamine (dihexadecanoyl, n-C16:0) [periplasm]
   Genes: WP_068108483.1 or WP_068115531.1 or WP_068116116.1

87. Phosphatidylethanolamine transport via ABC system (n-C16:1, periplasm) (PE161abcpp)
   ATP [cytosol] + H2O [cytosol] + Phosphatidylethanolamine (dihexadec-9enoyl, n-C16:1) [cytosol] → ADP [cytosol] + H+ [cytosol] + Phosphate [cytosol] + Phosphatidylethanolamine (dihexadec-9enoyl, n-C16:1) [periplasm]
   Genes: WP_068108483.1 or WP_068115531.1 or WP_068116116.1

88. Phosphatidylethanolamine transport via ABC system (n-C18:0, periplasm) (PE180abcpp)
   ATP [cytosol] + H2O [cytosol] + Phosphatidylethanolamine (dioctadecanoyl, n-C18:0) [cytosol] → ADP [cytosol] + H+ [cytosol] + Phosphate [cytosol] + Phosphatidylethanolamine (dioctadecanoyl, n-C18:0) [periplasm]
   Genes: WP_068108483.1 or WP_068115531.1 or WP_068116116.1

89. Phosphatidylethanolamine transport via ABC system (n-C18:1, periplasm) (PE181abcpp)
   ATP [cytosol] + H2O [cytosol] + Phosphatidylethanolamine (dioctadec-11-enoyl, n-C18:1) [cytosol] → ADP [cytosol] + H+ [cytosol] + Phosphate [cytosol] + Phosphatidylethanolamine (dioctadec-11-enoyl, n-C18:1) [periplasm]
   Genes: WP_068108483.1 or WP_068115531.1 or WP_068116116.1

90. Phosphatidylglycerol transport via ABC system (n-C12:0, periplasm) (PG120abcpp)
   ATP [cytosol] + H2O [cytosol] + Phosphatidylglycerol (didodecanoyl, n-C12:0) [cytosol] → ADP [cytosol] + H+ [cytosol] + Phosphate [cytosol] + Phosphatidylglycerol (didodecanoyl, n-C12:0) [periplasm]
   Genes: WP_068108483.1 or WP_068115531.1

91. Phosphatidylglycerol transport via ABC system (n-C14:0, periplasm) (PG140abcpp)
   ATP [cytosol] + H2O [cytosol] + Phosphatidylglycerol (ditetradecanoyl, n-C14:0) [cytosol] → ADP [cytosol] + H+ [cytosol] + Phosphate [cytosol] + Phosphatidylglycerol (ditetradecanoyl, n-C14:0) [periplasm]
   Genes: WP_068108483.1 or WP_068115531.1

92. Phosphatidylglycerol transport via ABC system (n-C14:1, periplasm) (PG141abcpp)
   ATP [cytosol] + H2O [cytosol] + Phosphatidylglycerol (ditetradec-7-enoyl, n-C14:1) [cytosol] → ADP [cytosol] + H+ [cytosol] + Phosphate [cytosol] + Phosphatidylglycerol (ditetradec-7-enoyl, n-C14:1) [periplasm]
   Genes: WP_068108483.1 or WP_068115531.1

93. Phosphatidylglycerol transport via ABC system (n-C16:0, periplasm) (PG160abcpp)
   ATP [cytosol] + H2O [cytosol] + Phosphatidylglycerol (dihexadecanoyl, n-C16:0) [cytosol] → ADP [cytosol] + H+ [cytosol] + Phosphate [cytosol] + Phosphatidylglycerol (dihexadecanoyl, n-C16:0) [periplasm]
   Genes: WP_068108483.1 or WP_068115531.1

94. Phosphatidylglycerol transport via ABC system (n-C16:1, periplasm) (PG161abcpp)
   ATP [cytosol] + H2O [cytosol] + Phosphatidylglycerol (dihexadec-9-enoyl, n-C16:1) [cytosol] → ADP [cytosol] + H+ [cytosol] + Phosphate [cytosol] + Phosphatidylglycerol (dihexadec-9-enoyl, n-C16:1) [periplasm]
   Genes: WP_068108483.1 or WP_068115531.1

95. Phosphatidylglycerol transport via ABC system (n-C18:0, periplasm) (PG180abcpp)
   ATP [cytosol] + H2O [cytosol] + Phosphatidylglycerol (dioctadecanoyl, n-C18:0) [cytosol] → ADP [cytosol] + H+ [cytosol] + Phosphate [cytosol] + Phosphatidylglycerol (dioctadecanoyl, n-C18:0) [periplasm]
   Genes: WP_068108483.1 or WP_068115531.1

96. Phosphatidylglycerol transport via ABC system (n-C18:1, periplasm) (PG181abcpp)
   ATP [cytosol] + H2O [cytosol] + Phosphatidylglycerol (dioctadec-11-enoyl, n-C18:1) [cytosol] → ADP [cytosol] + H+ [cytosol] + Phosphate [cytosol] + Phosphatidylglycerol (dioctadec-11-enoyl, n-C18:1) [periplasm]
   Genes: WP_068108483.1 or WP_068115531.1

97. Phosphatidylglycerophosphate transport via ABC system (n-C12:0, periplasm) (PGP120abcpp)
   ATP [cytosol] + H2O [cytosol] + Phosphatidylglycerophosphate (didodecanoyl, n-C12:0) [cytosol] → ADP [cytosol] + H+ [cytosol] + Phosphate [cytosol] + Phosphatidylglycerophosphate (didodecanoyl, n-C12:0) [periplasm]
   Genes: WP_068108483.1 or WP_068115531.1 or WP_068116116.1

98. Phosphatidylglycerophosphate transport via ABC system (n-C14:0, periplasm) (PGP140abcpp)
   ATP [cytosol] + H2O [cytosol] + Phosphatidylglycerophosphate (ditetradecanoyl, n-C14:0) [cytosol] → ADP [cytosol] + H+ [cytosol] + Phosphate [cytosol] + Phosphatidylglycerophosphate (ditetradecanoyl, n-C14:0) [periplasm]
   Genes: WP_068108483.1 or WP_068115531.1

99. Phosphatidylglycerophosphate transport via ABC system (n-C14:1, periplasm) (PGP141abcpp)
   ATP [cytosol] + H2O [cytosol] + Phosphatidylglycerophosphate (ditetradec-7-enoyl, n-C14:1) [cytosol] → ADP [cytosol] + H+ [cytosol] + Phosphate [cytosol] + Phosphatidylglycerophosphate (ditetradec-7-enoyl, n-C14:1) [periplasm]
   Genes: WP_068108483.1 or WP_068115531.1

100. Phosphatidylglycerophosphate transport via ABC system (n-C16:0, periplasm) (PGP160abcpp)
   ATP [cytosol] + H2O [cytosol] + Phosphatidylglycerophosphate (dihexadecanoyl, n-C16:0) [cytosol] → ADP [cytosol] + H+ [cytosol] + Phosphate [cytosol] + Phosphatidylglycerophosphate (dihexadecanoyl, n-C16:0) [periplasm]
   Genes: WP_068108483.1 or WP_068115531.1 or WP_068116116.1

101. Phosphatidylglycerophosphate transport via ABC system (n-C16:1, periplasm) (PGP161abcpp)
   ATP [cytosol] + H2O [cytosol] + Phosphatidylglycerophosphate (dihexadec-9-enoyl, n-C16:1) [cytosol] → ADP [cytosol] + H+ [cytosol] + Phosphate [cytosol] + Phosphatidylglycerophosphate (dihexadec-9-enoyl, n-C16:1) [periplasm]
   Genes: WP_068108483.1 or WP_068115531.1 or WP_068116116.1

102. Phosphatidylglycerophosphate transport via ABC system (n-C18:0, periplasm) (PGP180abcpp)
   ATP [cytosol] + H2O [cytosol] + Phosphatidylglycerophosphate (dioctadecanoyl, n-C18:0) [cytosol] → ADP [cytosol] + H+ [cytosol] + Phosphate [cytosol] + Phosphatidylglycerophosphate (dioctadecanoyl, n-C18:0) [periplasm]
   Genes: WP_068108483.1 or WP_068115531.1 or WP_068116116.1

103. Phosphatidylglycerophosphate transport via ABC system (n-C18:1, periplasm) (PGP181abcpp)
   ATP [cytosol] + H2O [cytosol] + Phosphatidylglycerophosphate (dioctadec-11-enoyl, n-C18:1) [cytosol] → ADP [cytosol] + H+ [cytosol] + Phosphate [cytosol] + Phosphatidylglycerophosphate (dioctadec-11-enoyl, n-C18:1) [periplasm]
   Genes: WP_068108483.1 or WP_068115531.1 or WP_068116116.1

104. Phosphate transport in via three Na+ symporter (periplasm) (PIt7ipp)
   3 Sodium [periplasm] + Phosphate [periplasm] → 3 Sodium [cytosol] + Phosphate [cytosol]
   Genes: WP_068115145.1

105. H+/Propionate symporter (periplasm) (PPAt2pp)
   H+ [periplasm] + Propionate (n-C3:0) [periplasm] → H+ [cytosol] + Propionate (n-C3:0) [cytosol]
   Genes: WP_068113623.1

106. Na+/Propionate symporter (periplasm) (PPAt4pp)
   Sodium [periplasm] + Propionate (n-C3:0) [periplasm] → Sodium [cytosol] + Propionate (n-C3:0) [cytosol]
   Genes: WP_068113623.1

107. Propanol transport in via proton symport (periplasm) (PPOHt2pp)
   H+ [periplasm] + 1-Propanol [periplasm] → H+ [cytosol] + 1-Propanol [cytosol]

108. L-proline transport via ABC system (periplasm) (PROabcpp)
   ATP [cytosol] + H2O [cytosol] + L-Proline [periplasm] → ADP [cytosol] + H+ [cytosol] + Phosphate [cytosol] + L-Proline [cytosol]
   Genes: (WP_068111027.1 and WP_068115886.1) or (WP_068119002.1 and WP_068119005.1 and WP_068119007.1) or (WP_068118483.1 and WP_068118484.1 and WP_068118485.1 and WP_068118576.1) or (WP_068111528.1 and WP_068111531.1 and WP_068111541.1 and WP_068111544.1 and WP_068111546.1)

109. L-Prolinylglycine (Pro-Gly) transport via ABC system (periplasm) (PROGLYabcpp)
   ATP [cytosol] + H2O [cytosol] + L-Prolinylglycine [periplasm] → ADP [cytosol] + H+ [cytosol] + Phosphate [cytosol] + L-Prolinylglycine [cytosol]
   Genes: WP_068108742.1 and WP_068108750.1 and WP_068108756.1 and WP_068108763.1 and WP_078059010.1

110. Putrescine transport via ABC system (periplasm) (PTRCabcpp), EC 3.6.3.31
   ATP [cytosol] + H2O [cytosol] + Putrescine [periplasm] → ADP [cytosol] + H+ [cytosol] + Phosphate [cytosol] + Putrescine [cytosol]
   Genes: WP_068117395.1 or (WP_068109020.1 and WP_068109023.1 and WP_068109026.1 and WP_068109028.1) or (WP_068111011.1 and WP_068112783.1 and WP_068112788.1 and WP_068115937.1) or (WP_068112781.1 and WP_068112783.1 and WP_068112788.1 and WP_068115937.1) or (WP_068112786.1 and WP_068113742.1 and WP_068113751.1 and WP_068113753.1) or (WP_068112786.1 and WP_068113742.1 and WP_068113751.1 and WP_068113763.1) or (WP_068113741.1 and WP_068113742.1 and WP_068113751.1 and WP_068113753.1) or (WP_068117387.1 and WP_068117389.1 and WP_068117392.1 and WP_068117395.1)

111. Pyruvate reversible transport via proton symport (periplasm) (PYRt2rpp)
   H+ [periplasm] + Pyruvate [periplasm] ⇌ H+ [cytosol] + Pyruvate [cytosol]
   Genes: WP_068113623.1

112. Pyruvate transport via sodium symport (PYRt4pp)
   Sodium [periplasm] + Pyruvate [periplasm] → Sodium [cytosol] + Pyruvate [cytosol]
   Genes: WP_068113623.1

113. D-ribose transport via ABC system (periplasm) (RIBabcpp), EC 3.6.3.17
   ATP [cytosol] + H2O [cytosol] + D-Ribose [periplasm] → ADP [cytosol] + H+ [cytosol] + Phosphate [cytosol] + D-Ribose [cytosol]
   Genes: WP_068108321.1 or (WP_068110468.1 and WP_068112373.1 and WP_068115798.1) or (WP_068110468.1 and WP_068115798.1 and WP_078059327.1) or (WP_068114474.1 and WP_068116543.1 and WP_068116545.1) or (WP_068116543.1 and WP_068116545.1 and WP_068116547.1) or (WP_068110474.1 and WP_068116543.1 and WP_068116547.1 and WP_068116741.1) or (WP_068116543.1 and WP_068116545.1 and WP_068116547.1 and WP_068116741.1)

114. Salmochelin S4 transport via ABC system periplasm (SALCHS4abcpp)
   ATP [cytosol] + H2O [cytosol] + Salmochelin-S4 [cytosol] → ADP [cytosol] + H+ [cytosol] + Phosphate [cytosol] + Salmochelin-S4 [periplasm]
   Genes: WP_068116251.1

115. Taurine transport via ABC system (periplasm) (TAURabcpp), EC 3.6.3.36
   ATP [cytosol] + H2O [cytosol] + Taurine [periplasm] → ADP [cytosol] + H+ [cytosol] + Phosphate [cytosol] + Taurine [cytosol]
   Genes: (WP_068114783.1 and WP_068115829.1 and WP_078059302.1) or (WP_068114783.1 and WP_068119279.1 and WP_078059302.1)

116. Toluene transport via diffusion (TOLtpp)
   Toluene [periplasm] ⇌ Toluene [cytosol]

117. L-tyrosine reversible transport via proton symport (periplasm) (TYRt2rpp)
   H+ [periplasm] + L-Tyrosine [periplasm] ⇌ H+ [cytosol] + L-Tyrosine [cytosol]
   Genes: WP_068108928.1

118. UHBZ1t LPAREN pp RPAREN (UHBZ1t_pp)
   H+ [periplasm] + 4-Hydroxybenzoate [periplasm] ⇌ 4-Hydroxybenzoate [cytosol] + H+ [cytosol]

119. Urea transport via facilitate diffusion (periplasm) (UREAtpp)
   Urea [periplasm] ⇌ Urea [cytosol]

120. L-valine transport via ABC system (periplasm) (VALabcpp)
   ATP [cytosol] + H2O [cytosol] + L-Valine [periplasm] → ADP [cytosol] + H+ [cytosol] + Phosphate [cytosol] + L-Valine [cytosol]
   Genes: WP_068118483.1 and WP_068118484.1 and WP_068118485.1 and WP_068118576.1

121. L-arginine transport via ABC system (periplasm) (ARGabcpp), EC 3.6.3.21
   ATP [cytosol] + H2O [cytosol] + L-Arginine [periplasm] → ADP [cytosol] + L-Arginine [cytosol] + H+ [cytosol] + Phosphate [cytosol]
   Genes: (WP_068111027.1 and WP_068113665.1) or (WP_068109924.1 and WP_068109927.1 and WP_068109930.1 and WP_068109932.1) or (WP_068118483.1 and WP_068118484.1 and WP_068118485.1 and WP_068118576.1)

122. L-arginine transport out via proton antiport (cytoplasm to periplasm) (ARGt3pp)
   L-Arginine [cytosol] + H+ [periplasm] → H+ [cytosol] + L-Arginine [periplasm]
   Genes: WP_068115664.1

123. D-arabinose transport via proton symport (periplasm) (DARBt2rpp)
   H+ [periplasm] + D Arabinose [periplasm] → H+ [cytosol] + D Arabinose [cytosol]
   Genes: WP_068112021.1

124. D-arabinose transport via proton antiport (periplasm) (DARBt3ipp)
   H+ [periplasm] + D Arabinose [cytosol] → H+ [cytosol] + D Arabinose [periplasm]
   Genes: WP_068116057.1

125. Formate transport via proton symport (uptake only, periplasm) (FORt2pp)
   Formate [periplasm] + H+ [periplasm] → Formate [cytosol] + H+ [cytosol]
   Genes: WP_068109409.1

126. Formate transport via diffusion (cytoplasm to periplasm) (FORtppi)
   Formate [cytosol] → Formate [periplasm]
   Genes: WP_068109409.1

127. Oxalate:Formate antiporter (periplasm) (OXFOt4pp)
   Formate [cytosol] + Oxalate [periplasm] ⇌ Oxalate [cytosol] + Formate [periplasm]
   Genes: WP_068118565.1

128. Glutathione export via ABC system (cytoplasm to periplasm) (GTHRDabc2pp)
   ATP [cytosol] + Reduced glutathione [cytosol] + H2O [cytosol] → ADP [cytosol] + H+ [cytosol] + Phosphate [cytosol] + Reduced glutathione [periplasm]

129. Reduced glutathione via ABC system (periplasm) (GTHRDabcpp)
   ATP [cytosol] + H2O [cytosol] + Reduced glutathione [periplasm] → ADP [cytosol] + Reduced glutathione [cytosol] + H+ [cytosol] + Phosphate [cytosol]
   Genes: WP_068109230.1 and WP_068117342.1 and WP_068117347.1 and WP_068117350.1

130. Indole transport via proton symport, irreversible (periplasm) (INDOLEt2pp)
   H+ [cytosol] + Indole [cytosol] → H+ [periplasm] + Indole [periplasm]
   Genes: WP_068114292.1 or WP_078059197.1 or (WP_068114292.1 and WP_068114293.1) or (WP_068114293.1 and WP_068116979.1) or (WP_068114293.1 and WP_068115680.1 and WP_068116979.1)

131. Indole transport via proton symport, reversible (periplasm) (INDOLEt2rpp)
   H+ [periplasm] + Indole [periplasm] ⇌ H+ [cytosol] + Indole [cytosol]

132. L-lysine transport via ABC system (periplasm) (LYSabcpp), EC 3.6.3.21
   ATP [cytosol] + H2O [cytosol] + L-Lysine [periplasm] → ADP [cytosol] + H+ [cytosol] + L-Lysine [cytosol] + Phosphate [cytosol]
   Genes: (WP_068111027.1 and WP_068113665.1) or (WP_068109924.1 and WP_068109927.1 and WP_068109930.1 and WP_068109932.1)

133. L-lysine transport out via proton antiport (cytoplasm to periplasm) (LYSt3pp)
   L-Lysine [cytosol] + H+ [periplasm] → H+ [cytosol] + L-Lysine [periplasm]
   Genes: WP_068115664.1 or WP_068118140.1

134. Spermidine transport via ABC system (periplasm) (SPMDabcpp), EC 3.6.3.31
   ATP [cytosol] + H2O [cytosol] + Spermidine [periplasm] → ADP [cytosol] + H+ [cytosol] + Phosphate [cytosol] + Spermidine [cytosol]
   Genes: (WP_068109020.1 and WP_068109023.1 and WP_068109026.1 and WP_068109028.1) or (WP_068111011.1 and WP_068112783.1 and WP_068112788.1 and WP_068115937.1) or (WP_068112781.1 and WP_068112783.1 and WP_068112788.1 and WP_068115937.1) or (WP_068117387.1 and WP_068117389.1 and WP_068117392.1 and WP_068117395.1)

135. Spermidine transport out via proton antiport (periplasm) (SPMDt3pp)
   Spermidine [cytosol] + H+ [periplasm] → H+ [cytosol] + Spermidine [periplasm]
   Genes: WP_068111962.1 and WP_068118673.1

Genes: WP_068109413.1, WP_068113623.1, WP_068111528.1, WP_068111531.1, WP_068111541.1, WP_068111544.1, WP_068111546.1, WP_068108742.1, WP_068108750.1, WP_068108756.1, WP_068108763.1, WP_078059010.1, WP_068116675.1, WP_068111027.1, WP_068113665.1, WP_068109924.1, WP_068109927.1, WP_068109930.1, WP_068109932.1, WP_068118483.1, WP_068118484.1, WP_068118485.1, WP_068118576.1, WP_068115664.1, WP_068109129.1, WP_068114781.1, WP_068115311.1, WP_068115495.1, WP_068114783.1, WP_068115829.1, WP_078059302.1, WP_068119279.1, WP_068111729.1, WP_068116119.1, WP_078059120.1, WP_068112021.1, WP_068116057.1, WP_068110261.1, WP_068116251.1, WP_068109409.1, WP_068110711.1, WP_068110717.1, WP_068110718.1, WP_068111635.1, WP_068112214.1, WP_068108321.1, WP_068112373.1, WP_068113488.1, WP_068110474.1, WP_068114474.1, WP_068116543.1, WP_068116545.1, WP_068116547.1, WP_068116741.1, WP_068109257.1, WP_068109260.1, WP_068110078.1, WP_068110174.1, WP_068119002.1, WP_068119005.1, WP_068119007.1, WP_068109230.1, WP_068117342.1, WP_068117347.1, WP_068117350.1, WP_078059374.1, WP_068114292.1, WP_078059197.1, WP_068114293.1, WP_068116979.1, WP_068115680.1, WP_068108483.1, WP_068115531.1, WP_068109335.1, WP_068115733.1, WP_068116008.1, WP_068116009.1, WP_068116006.1, WP_068118434.1, WP_068118572.1, WP_068118140.1, WP_068118565.1, WP_068116116.1, WP_068115145.1, WP_068115886.1, WP_068117395.1, WP_068109020.1, WP_068109023.1, WP_068109026.1, WP_068109028.1, WP_068111011.1, WP_068112783.1, WP_068112788.1, WP_068115937.1, WP_068112781.1, WP_068112786.1, WP_068113742.1, WP_068113751.1, WP_068113753.1, WP_068113763.1, WP_068113741.1, WP_068117387.1, WP_068117389.1, WP_068117392.1, WP_068110468.1, WP_068115798.1, WP_078059327.1, WP_068111962.1, WP_068118673.1, WP_068108928.1